Methionine Metabolism in Bacillus litoralis C44
Subsystem of EMBL GEMs Bacillus litoralis C44, a genome-scale metabolic model of Bacillus litoralis C44. It holds 19 reactions and 13 genes.
The model file names no subsystems; reactions are grouped by the subsystem or pathway that their identifiers have in BiGG, VMH, KEGG or MetaCyc, so a group may be only a fragment of its pathway.

- O2 + 1 2 dihydroxy 3 keto 5 methylthiopentene => Formate + 2-keto-4-methylthiobutyrate in the cytosol. 1 2 dihydroxy 3 keto 5 methylthiopentene dioxygenase  2 keto 4 methylthiobutyrate, encoded by WP_066331060.1.
- Acetyl-CoA + L-Homoserine <=> CoA + O Acetyl L homoserine in the cytosol. Homoserine O trans acetylase (EC 2.3.1.31), encoded by WP_066329923.1.
- Hydrogen sulfide + O Acetyl L homoserine => Acetate + H+ + L-Homocysteine in the cytosol. O acetylhomoserine  thiol  lyase (EC 2.5.1.49), encoded by WP_066329923.1.
- S-Adenosyl-L-methionine + L-Homocysteine => S-Adenosyl-L-homocysteine + H+ + L-Methionine in the cytosol. Homocysteine S-methyltransferase (EC 2.1.1.10), encoded by WP_066338589.1.
- S-Adenosyl-L-homocysteine + H2O => Adenine + S-Ribosyl-L-homocysteine in the cytosol. S-adenosylhomocysteine nucleosidase (EC 3.2.2.9), encoded by WP_066334569.1.
- S-Ribosyl-L-homocysteine => 4,5-dihydroxy-2,3-pentanedione + L-Homocysteine in the cytosol. S-ribosylhomocysteine cleavage enzyme (EC 4.4.1.21), encoded by WP_066326366.1.
- 4,5-dihydroxy-2,3-pentanedione => H2O + 4-hydroxy-5-methyl-3(2H)-furanone in the cytosol. 4,5-dihydroxy-2,3-pentanedione cyclization (spontaneous), spontaneous (no gene).
- 5-Methyltetrahydrofolate + L-Homocysteine => H+ + L-Methionine + 5,6,7,8-Tetrahydrofolate in the cytosol. Methionine synthase (EC 2.1.1.13), encoded by WP_066336434.1 or WP_066337353.1.
- ATP + H2O + L-Methionine => S-Adenosyl-L-methionine + Phosphate + Diphosphate in the cytosol. Methionine adenosyltransferase (EC 2.5.1.6), encoded by WP_066326389.1.
- S-Adenosyl-L-methionine + Cytosine <=> S-Adenosyl-L-homocysteine + H+ + 5-Methylcytosine in the cytosol. Cytosine 5 methyltransferase (EC 2.1.1.37), encoded by WP_066338680.1.
- H2O + L-Methionine => 2-Oxobutanoate + Ammonium + Methanethiol in the cytosol. Methionine g lyase (EC 4.4.1.11), encoded by WP_066327890.1.
- 5-Methyltetrahydrofolate + L-Homocysteine => L-Methionine + 5,6,7,8-Tetrahydrofolate in the cytosol. METS (EC 2.1.1.13), encoded by WP_066336434.1.
- L-Homoserine + Succinyl-CoA => CoA + O-Succinyl-L-homoserine in the cytosol. Homoserine O-succinyltransferase (EC 2.3.1.46), encoded by WP_066332584.1.
- L-Cysteine + O-Succinyl-L-homoserine => L-Cystathionine + H+ + Succinate in the cytosol. O-succinylhomoserine lyase (L-cysteine) (EC 2.5.1.48), encoded by WP_066329923.1.
- L-Cystathionine + H2O => 2-Oxobutanoate + L-Cysteine + Ammonium in the cytosol. Cystathionine g lyase (EC 4.4.1.1), encoded by WP_066327890.1.
- L-Cystathionine + H2O => L-Homocysteine + Ammonium + Pyruvate in the cytosol. Cystathionine b-lyase (EC 4.4.1.8), encoded by WP_066330299.1.
- Hydrogen sulfide + O-Succinyl-L-homoserine => L-Homocysteine + Succinate in the cytosol. O succinylhomoserine lyase  H2S (EC 2.5.1.-, 2.5.1.48), encoded by WP_066323586.1.
- Hydrogen sulfide + O-Succinyl-L-homoserine => H+ + L-Homocysteine + Succinate in the cytosol. O-succinylhomoserine lyase (H2S) (EC 2.5.1.48), encoded by WP_066329923.1.
- H2O + O-Succinyl-L-homoserine => 2-Oxobutanoate + H+ + Ammonium + Succinate in the cytosol. O succinylhomoserine lyase  elimination   reversible (EC 4.2.99.9), encoded by WP_066323586.1.

Genes: WP_066334569.1, WP_066329923.1, WP_066327890.1, WP_066330299.1, WP_066338680.1, WP_066331060.1, WP_066338589.1, WP_066332584.1, WP_066326389.1, WP_066336434.1, WP_066337353.1, WP_066326366.1, WP_066323586.1